Reactions with no subsystem in Xenorhabdus bovienii SS 2004
Subsystem of EMBL GEMs Xenorhabdus bovienii SS 2004, a genome-scale metabolic model of Xenorhabdus bovienii SS 2004. It holds 13 reactions and 8 genes.

1. 4 carboxymuconolactone decarboxylase (CMLDC), EC 4.1.1.44
   4-Carboxymuconolactone => CO2 + H+ + 5-Oxo-4,5-dihydrofuran-2-acetate  (cytosol)

2. Flavodoxin reductase (NADPH) (FLDR), EC 1.19.1.1, 1.19.1.
   H+ + NADPH + Flavodoxin (oxidized) - obsolete => NADP+ + Flavodoxin (reduced) - obsolete  (cytosol)
   Genes: (WP_012987661.1 and WP_012990538.1) or (WP_012989766.1 and WP_012990538.1)

3. Glutaredoxin reductase (GRXR), EC 1.8.4.2
   Glutaredoxin (oxidized) + 2 Reduced glutathione => Glutaredoxin (reduced) + Oxidized glutathione  (cytosol)
   Genes: AC55IR_RS13015 [WP_012987472_1] or WP_038198896.1

4. SCYSSL (SCYSSL_1)
   2 Reduced glutathione + S-Sulfo-L-cysteine <=> L-Cysteine + Oxidized glutathione + H+ + Sulfite  (cytosol)

5. Biomass reaction (Growth)
   0.000215957 10-Formyltetrahydrofolate + 0.497466 L-Alanine + 0.000215957 S-Adenosyl-L-methionine + 0.286451 L-Arginine + 0.233442 L-Asparagine + 0.233442 L-Aspartate + 52.4155 ATP + 0.00504062 Calcium + 0.00504062 Chloride + 0.000557809 CoA + 9.68419e-05 Co2+ + 0.129292 CTP + 0.000686609 Cu2+ + 0.0886878 L-Cysteine + 0.0253397 DATP + 0.0261638 DCTP + 0.0261638 DGTP + 0.0253397 DTTP + 0.000215957 FAD + 0.00650293 Fe2+ + 0.00756142 Fe3+ + 0.254849 L-Glutamine + 0.254849 L-Glutamate + 0.59329 Glycine + 0.208303 GTP + 47.0666 H2O + 0.0917461 L-Histidine + 0.281354 L-Isoleucine + 0.189029 Potassium + 0.436303 L-Leucine + 0.332324 L-Lysine + 0.148832 L-Methionine + 0.00840103 Magnesium + 0.000215957 5,10-Methylenetetrahydrofolate + 0.000669178 Mn2+ + 9.68419e-05 Menaquinol 8 + 0.00177318 NAD+ + 0.000432883 NADP+ + 0.179414 L-Phenylalanine + 0.214074 L-Proline + 0.000215957 Pyridoxal 5'-phosphate + 0.000215957 Riboflavin + 0.208977 L-Serine + 0.004201 Sulfate + 0.000215957 5,6,7,8-Tetrahydrofolate + 0.000215957 Thiamine diphosphate + 0.245675 L-Threonine + 0.0550478 L-Tryptophan + 0.133541 L-Tyrosine + 0.0968419 Undecaprenyl-diphospho-N-acetylmuramoyl-(N-acetylglucosamine)-L-ala-D-glu-meso-2,6-diaminopimeloyl-D-ala-D-ala + 0.139553 UTP + 0.409798 L-Valine + 0.000330231 Zinc => 52.2462 ADP + 52.2462 H+ + 52.242 Phosphate + 0.749462 Diphosphate  (cytosol)

6. Acetohydroxy acid isomeroreductase (KARA1i), EC 1.1.1.86
   (S)-2-Acetolactate + H+ + NADPH => (R)-2,3-Dihydroxy-3-methylbutanoate + NADP+  (cytosol)
   Genes: WP_012990453.1

7. 3-ketoacyl-CoA thiolase (KAT2), EC 2.3.1.9
   3-Oxohexanoyl-CoA + CoA => Acetyl-CoA + Butanoyl-CoA  (cytosol)
   Genes: WP_012987121.1 or WP_012989384.1

8. 3-ketoacyl-CoA thiolase (KAT3), EC 2.3.1.9
   3-Oxooctanoyl-CoA + CoA => Acetyl-CoA + Hexanoyl-CoA (n-C6:0CoA)  (cytosol)
   Genes: WP_012987121.1 or WP_012989384.1

9. 3-ketoacyl-CoA thiolase (KAT4), EC 2.3.1.9
   3-Oxodecanoyl-CoA + CoA => Acetyl-CoA + Octanoyl-CoA (n-C8:0CoA)  (cytosol)
   Genes: WP_012987121.1 or WP_012989384.1

10. 3-ketoacyl-CoA thiolase (KAT5), EC 2.3.1.9
   3-Oxododecanoyl-CoA + CoA => Acetyl-CoA + Decanoyl-CoA (n-C10:0CoA)  (cytosol)
   Genes: WP_012987121.1 or WP_012989384.1

11. 3-ketoacyl-CoA thiolase (KAT6), EC 2.3.1.9
   3-Oxotetradecanoyl-CoA + CoA => Acetyl-CoA + Dodecanoyl-CoA (n-C12:0CoA)  (cytosol)
   Genes: WP_012987121.1 or WP_012989384.1

12. 3-ketoacyl-CoA thiolase (KAT7), EC 2.3.1.9
   3-Oxohexadecanoyl-CoA + CoA => Acetyl-CoA + Tetradecanoyl-CoA (n-C14:0CoA)  (cytosol)
   Genes: WP_012987121.1 or WP_012989384.1

13. Phosphonate hydrogenase (periplasm) (PPTHpp)
   H2O + Phosphonate => H2 + Phosphate  (periplasm)

Genes: WP_012987661.1, WP_012990538.1, WP_012989766.1, AC55IR_RS13015, WP_038198896.1, WP_012990453.1, WP_012987121.1, WP_012989384.1